AMP biosynthesis via salvage pathway in Rhodotorula graminis WP1

Class: Purine metabolism. Proteins placed by automatic annotation (unreviewed entries).

Sub-pathway: AMP from adenine
Step 1 of 1: adenine phosphoribosyltransferase (EC 2.4.2.7). Genes: RHOBADRAFT_54230 (A0A194S4P7)
  AMP + diphosphate = 5-phospho-alpha-D-ribose 1-diphosphate + adenine [RHEA:16609]

Sub-pathway: AMP from adenosine
Step 1 of 1: adenosine kinase (EC 2.7.1.20). Genes: RHOBADRAFT_41310 (A0A194SD42)
  adenosine + ATP = AMP + ADP + H(+) [RHEA:20824]
